Pathway: Glutathione metabolism - Armigeres subalbatus
KEGG pathway asua00480
Organism: Armigeres subalbatus (Eukaryotes > Animals > Insects > Diptera)
Genes are placed on KEGG's reference pathway by orthology. The organism may not use every step.
Class: Metabolism > Metabolism of other amino acids

Glutathione biosynthesis, glutamate => glutathione (module M00118, complete in this genome):
(1) L-Glutamate => gamma-L-Glutamyl-L-cysteine. ATP + L-Glutamate + L-Cysteine <=> ADP + Orthophosphate + gamma-L-Glutamyl-L-cysteine (R00894, EC 6.3.2.2). Catalysed by glutamate---cysteine ligase catalytic subunit: Gclc (134226020); glutamate---cysteine ligase regulatory subunit: Gclm (134224182).
(2) gamma-L-Glutamyl-L-cysteine => Glutathione. ATP + gamma-L-Glutamyl-L-cysteine + Glycine <=> ADP + Orthophosphate + Glutathione (R00497, EC 6.3.2.3). Catalysed by glutathione synthase: 134205629.

Further reactions:
  gamma-L-Glutamyl-L-cysteine => L-Cysteine + 5-Oxoproline. gamma-L-Glutamyl-L-cysteine <=> 5-Oxoproline + L-Cysteine (R02743, EC 4.3.2.9). Catalysed by gamma-glutamylcyclotransferase: 134225391.
  5-Oxoproline => L-Glutamate. ATP + 5-Oxoproline + 2 H2O <=> ADP + Orthophosphate + L-Glutamate (R00251, EC 3.5.2.9). Catalysed by 5-oxoprolinase (ATP-hydrolysing): 134226439.
  Glutathione => Glutathione disulfide. Hydrogen peroxide + 2 Glutathione <=> Glutathione disulfide + 2 H2O (R00274, EC 1.11.1.9). Catalysed by glutathione peroxidase: 134227300.
  Glutathione => Cys-Gly + L-Glutamate. Glutathione + H2O <=> Cys-Gly + L-Glutamate (R00494, EC 3.4.19.13). Catalysed by gamma-glutamyltranspeptidase / glutathione hydrolase / leukotriene-C4 hydrolase: 134205290, 134205438, 134205442, 134205453, 134205694, 134210088, 134210096.
  Cys-Gly => Glycine + L-Cysteine. Cys-Gly + H2O <=> L-Cysteine + Glycine (R00899, EC 3.4.11.1, 3.4.11.2). Catalysed by leucyl aminopeptidase: Dip-B (134225273); aminopeptidase N: superdeath (134204743), 134204761, 134204770, 134205997, 134205998, SP1029 (134207870), 134208155, 134208156, 134212673, 134213263, 134213312, 134213379, 134217317, 134217360, 134217371, 134222463, 134222469, 134222476, 134222485, 134222493, 134225585, 134226008, 134227480; cytosol aminopeptidase: 134216899, 134216992, 134217435.
  Glutathione + L-Amino acid => (5-L-Glutamyl)-L-amino acid + Cys-Gly. Glutathione + L-Amino acid <=> Cys-Gly + (5-L-Glutamyl)-L-amino acid (R01262, EC 2.3.2.2). Catalysed by gamma-glutamyltranspeptidase / glutathione hydrolase / leukotriene-C4 hydrolase: 134205290, 134205438, 134205442, 134205453, 134205694, 134210088, 134210096.
  (5-L-Glutamyl)-L-amino acid <=> 5-Oxoproline + L-Amino acid (R03749, EC 4.3.2.9). Catalysed by gamma-glutamylcyclotransferase: 134225391.
  RX + Glutathione => R-S-Glutathione. RX + Glutathione <=> Halide + R-S-Glutathione (R03522, EC 2.5.1.18). Catalysed by glutathione S-transferase: 134203566, 134203572, 134203963, 134203964, gfzf (134205385), GstT4 (134205681), 134205951, 134207273, 134207274, 134207718, 134207719, 134208076, 134208077, 134208082, 134211589, 134213093, 134213094, 134213095, 134213096, 134213098, 134213099, 134213516, 134213766, 134215679, 134215770, 134217252, 134219895, 134221135, 134221674, 134221691, 134227275, 134227925, 134227929; prostaglandin-H2 D-isomerase / glutathione transferase: 134222624, 134225052, 134225054.
  R-S-Glutathione => R-S-Cysteinylglycine + L-Glutamate. R-S-Glutathione + H2O <=> R-S-Cysteinylglycine + L-Glutamate (R03916, EC 2.3.2.2). Catalysed by gamma-glutamyltranspeptidase / glutathione hydrolase / leukotriene-C4 hydrolase: 134205290, 134205438, 134205442, 134205453, 134205694, 134210088, 134210096.
  R-S-Cysteinylglycine => S-Substituted L-cysteine + Glycine. R-S-Cysteinylglycine + H2O <=> S-Substituted L-cysteine + Glycine (R04951, EC 3.4.11.1, 3.4.11.2). Catalysed by leucyl aminopeptidase: Dip-B; aminopeptidase N: superdeath, 134204761, 134204770, 134205997, 134205998, SP1029, 134208155, 134208156, 134212673, 134213263, 134213312, 134213379, 134217317, 134217360, 134217371, 134222463, 134222469, 134222476, 134222485, 134222493, 134225585, 134226008, 134227480; cytosol aminopeptidase: 134216899, 134216992, 134217435.
  Glutathione <=> Cys-Gly + 5-Oxoproline (R11861, EC 4.3.2.7). Catalysed by glutathione-specific gamma-glutamylcyclotransferase: 134220056, 134225758.
  Glutathione => Glutathione disulfide. 2 Glutathione + ROOH <=> Glutathione disulfide + H2O + ROH (R12578, EC 1.11.1.27). Catalysed by peroxiredoxin 6: Prx6a (134215374).
  Spermidine => Spermine. S-Adenosylmethioninamine + Spermidine <=> 5'-Methylthioadenosine + Spermine (R02869, EC 2.5.1.22). Catalysed by spermine synthase: Sms (134211525).
  Tryparedoxin => Tryparedoxin disulfide. 2'-Deoxyribonucleoside diphosphate + Tryparedoxin disulfide + H2O <=> Ribonucleoside diphosphate + Tryparedoxin (R08363, EC 1.17.4.1). Catalysed by ribonucleoside-diphosphate reductase subunit M1: RnrL (134212281); ribonucleoside-diphosphate reductase subunit M2: RnrS (134211246).
  Trypanothione => Trypanothione disulfide. 2'-Deoxyribonucleoside diphosphate + Trypanothione disulfide + H2O <=> Ribonucleoside diphosphate + Trypanothione (R08364, EC 1.17.4.1). Catalysed by ribonucleoside-diphosphate reductase subunit M1: RnrL; ribonucleoside-diphosphate reductase subunit M2: RnrS.
  NADP+ => NADPH. Isocitrate + NADP+ <=> 2-Oxoglutarate + CO2 + NADPH + H+ (R00267, EC 1.1.1.42). Catalysed by isocitrate dehydrogenase: 134205373, Idh (134208666).
  NADP+ => NADPH. 6-Phospho-D-gluconate + NADP+ <=> D-Ribulose 5-phosphate + CO2 + NADPH + H+ (R01528, EC 1.1.1.44). Catalysed by 6-phosphogluconate dehydrogenase: Pgd (134224223).
  NADP+ => NADPH. beta-D-Glucose 6-phosphate + NADP+ <=> D-Glucono-1,5-lactone 6-phosphate + NADPH + H+ (R02736, EC 1.1.1.363, 1.1.1.49). Catalysed by glucose-6-phosphate 1-dehydrogenase: Zw (134226261).
  L-Ornithine => Putrescine. L-Ornithine <=> Putrescine + CO2 (R00670, EC 4.1.1.17). Catalysed by ornithine decarboxylase: 134214505, 134220477, 134224166, 134224169, 134227110, 134227678.
  Putrescine => Spermidine. S-Adenosylmethioninamine + Putrescine <=> 5'-Methylthioadenosine + Spermidine (R01920, EC 2.5.1.16). Catalysed by spermidine synthase: SpdS (134227952).
  Cadaverine => Aminopropylcadaverine. S-Adenosylmethioninamine + Cadaverine <=> 5'-Methylthioadenosine + Aminopropylcadaverine (R08359, EC 2.5.1.16). Catalysed by spermidine synthase: SpdS.

Modules complete in this genome:
  Glutathione biosynthesis, glutamate => glutathione (M00118)
